One subsystem of EMBL GEMs Paenisporosarcina quisquiliarum SK 55, a genome-scale metabolic model of Paenisporosarcina quisquiliarum SK 55: 9 reactions and 7 genes.
The model file names no subsystems; reactions are grouped by the subsystem or pathway that their identifiers have in BiGG, VMH, KEGG or MetaCyc, so a group may be only a fragment of its pathway.

- Acetate + ATP <-> Acetyl phosphate + ADP in the cytosol. Acetate kinase (EC 2.7.2.15), encoded by WP_090564268.1.
- Acetyl-CoA + Phosphate <-> Acetyl phosphate + CoA in the cytosol. Phosphotransacetylase (EC 2.3.1.8), encoded by WP_090564548.1.
- Acetate + ATP + CoA -> Acetyl-CoA + AMP + Diphosphate in the cytosol. Acetyl-CoA synthetase (EC 6.2.1.1), encoded by WP_090564313.1 or (WP_090564280.1 and WP_090564313.1).
- Acetate + Succinyl-CoA <-> Acetyl-CoA + Succinate in the cytosol. Succinyl-CoA:acetate CoA transferase (EC 2.8.3.18), encoded by WP_090567593.1.
- Acetol + H+ + NADPH -> (S)-Propane-1,2-diol + NADP+ in the cytosol. Aldose reductase (acetol), no gene assigned.
- L-Lactate <-> D-Lactate in the cytosol. Lactate racemase (EC 5.1.2.1), no gene assigned.
- H+ + Oxaloacetate -> CO2 + Pyruvate in the cytosol. Oxaloacetate decarboxylase (EC 4.1.1.3), encoded by WP_090562863.1.
- Acetaldehyde + H+ + NADH -> Ethanol + NAD+ in the cytosol. Alcohol dehydrogenase  reverse rxn  acetaldehyde   ethanol (EC 1.1.1.71), encoded by WP_090570960.1.
- Ethanol + NAD+ <-> Acetaldehyde + H+ + NADH in the cytosol. Alcohol dehydrogenase (ethanol) (EC 1.1.1.71), encoded by WP_090570960.1.

Subsystem: Pyruvate metabolism